Tetrahydrofolate biosynthesis in Yersinia enterocolitica subsp. palearctica Y11

Class: Cofactor biosynthesis. Proteins placed by automatic annotation (unreviewed entries).

Sub-pathway: 2-amino-4-hydroxy-6-hydroxymethyl-7,8-dihydropteridine diphosphate from 7,8-dihydroneopterin triphosphate
Step 3 of 4: dihydroneopterin aldolase (EC 4.1.2.25); 7,8-dihydroneopterin epimerase (EC 5.1.99.8). Genes: Y11_25041 (A0A0H3NKN3)
  7,8-dihydroneopterin = 6-hydroxymethyl-7,8-dihydropterin + glycolaldehyde [RHEA:10540]
  7,8-dihydroneopterin = 7,8-dihydromonapterin [RHEA:45328]

Sub-pathway: 7,8-dihydrofolate from 2-amino-4-hydroxy-6-hydroxymethyl-7,8-dihydropteridine diphosphate and 4-aminobenzoate
Step 1 of 2: dihydropteroate synthase (EC 2.5.1.15). Genes: Y11_36661 (A0A0H3P0R3)
  (7,8-dihydropterin-6-yl)methyl diphosphate + 4-aminobenzoate = 7,8-dihydropteroate + diphosphate [RHEA:19949]
Step 2 of 2: tetrahydrofolate synthase (EC 6.3.2.17); dihydrofolate synthase (EC 6.3.2.12). Genes: Y11_01821 (A0A0H3P066)
  (6S)-5,6,7,8-tetrahydrofolyl-(gamma-L-Glu)(n) + L-glutamate + ATP = (6S)-5,6,7,8-tetrahydrofolyl-(gamma-L-Glu)(n+1) + ADP + phosphate + H(+) [RHEA:10580]
  7,8-dihydropteroate + L-glutamate + ATP = 7,8-dihydrofolate + ADP + phosphate + H(+) [RHEA:23584]
  (6R)-5,10-methylenetetrahydrofolyl-(gamma-L-Glu)(n) + L-glutamate + ATP = (6R)-5,10-methylenetetrahydrofolyl-(gamma-L-Glu)(n+1) + ADP + phosphate + H(+) [RHEA:51912]
  10-formyltetrahydrofolyl-(gamma-L-Glu)(n) + L-glutamate + ATP = 10-formyltetrahydrofolyl-(gamma-L-Glu)(n+1) + ADP + phosphate + H(+) [RHEA:51904]

Sub-pathway: 5,6,7,8-tetrahydrofolate from 7,8-dihydrofolate
Step 1 of 1: dihydrofolate reductase (EC 1.5.1.3). Genes: Y11_38571 (A0A0H3NVR0)
  (6S)-5,6,7,8-tetrahydrofolate + NADP(+) = 7,8-dihydrofolate + NADPH + H(+) [RHEA:15009]

Not placed at a step:
Other members. Genes: Y11_39541 (A0A0H3P0K4)
